Metabolic network rhea_CENSY of Cenarchaeum symbiosum (strain A): one group of reactions.

- pyridoxal 5'-phosphate synthase (glutamine hydrolyzing): aldehydo-D-ribose 5-phosphate + D-glyceraldehyde 3-phosphate + L-glutamine <=> pyridoxal 5'-phosphate + H(+) + L-glutamate + phosphate + 3 H2O [generic compartment 1]. Genes: CENSYa_0065

Group: Lyases: carbon-nitrogen lyases (EC 4.3)
